Pathway: Cysteine and methionine metabolism - Alkalimarinus sediminis
KEGG pathway asem00270
Organism: Alkalimarinus sediminis (Prokaryotes > Bacteria > other Gammaproteobacteria > Alkalimarinus)
Genes are placed on KEGG's reference pathway by orthology. The organism may not use every step.
Class: Metabolism > Amino acid metabolism

Cysteine biosynthesis, serine => cysteine (module M00021, complete in this genome)
Step 1: L-Serine <=> O-Acetyl-L-serine. L-Serine + Acetyl-CoA <=> O-Acetyl-L-serine + CoA (R00586, EC 2.3.1.30). Catalysed by serine O-acetyltransferase: cysE (NNL22_04725).
Step 2: O-Acetyl-L-serine + Hydrogen sulfide => L-Cysteine. O-Acetyl-L-serine + Hydrogen sulfide <=> L-Cysteine + Acetate (R00897, EC 2.5.1.47). Catalysed by cysteine synthase: cysK (NNL22_05310).

Methionine salvage pathway (module M00034, partly present)
Step 1: L-Methionine => S-Adenosyl-L-methionine. Orthophosphate + Diphosphate + S-Adenosyl-L-methionine <=> ATP + L-Methionine + H2O (R00177, EC 2.5.1.6). Catalysed by S-adenosylmethionine synthetase: metK (NNL22_11750).
Step 2: S-Adenosyl-L-methionine => S-Adenosylmethioninamine. S-Adenosyl-L-methionine + H+ <=> S-Adenosylmethioninamine + CO2 (R00178, EC 4.1.1.50). Catalysed by S-adenosylmethionine decarboxylase: speD (NNL22_13390).
Step 3: S-Adenosylmethioninamine => 5'-Methylthioadenosine. S-Adenosylmethioninamine + Putrescine <=> 5'-Methylthioadenosine + Spermidine (R01920, EC 2.5.1.16). Catalysed by spermidine synthase: speE (NNL22_01315).
Step 4: 5'-Methylthioadenosine => 5-Methylthio-D-ribose. Reaction R01401. No gene is listed for this step.
Step 5: 5-Methylthio-D-ribose => S-Methyl-5-thio-D-ribose 1-phosphate. Reaction R04143. No gene is listed for this step.
  Alternative to steps 4-5: 5'-Methylthioadenosine => S-Methyl-5-thio-D-ribose 1-phosphate. 5'-Methylthioadenosine + Orthophosphate <=> Adenine + S-Methyl-5-thio-D-ribose 1-phosphate (R01402, EC 2.4.2.28). Catalysed by purine-nucleoside/S-methyl-5'-thioadenosine phosphorylase / adenosine deaminase: pgeF (NNL22_12680).
Step 6: S-Methyl-5-thio-D-ribose 1-phosphate <=> S-Methyl-5-thio-D-ribulose 1-phosphate (R04420, EC 5.3.1.23). Catalysed by methylthioribose-1-phosphate isomerase: mtnA (NNL22_09050).
Step 7: S-Methyl-5-thio-D-ribulose 1-phosphate => 2,3-Diketo-5-methylthiopentyl-1-phosphate. S-Methyl-5-thio-D-ribulose 1-phosphate <=> 2,3-Diketo-5-methylthiopentyl-1-phosphate + H2O (R07392, EC 4.2.1.109). Catalysed by methylthioribulose-1-phosphate dehydratase: NNL22_03105.
Step 8: 2,3-Diketo-5-methylthiopentyl-1-phosphate => 2-Hydroxy-3-keto-5-methylthiopentenyl-1-phosphate. Reaction R07393. No gene is listed for this step.
Step 9: 2-Hydroxy-3-keto-5-methylthiopentenyl-1-phosphate => 1,2-Dihydroxy-5-(methylthio)pent-1-en-3-one. Reaction R07394. No gene is listed for this step.
  Alternative to steps 8-9: 2,3-Diketo-5-methylthiopentyl-1-phosphate => 1,2-Dihydroxy-5-(methylthio)pent-1-en-3-one. 2,3-Diketo-5-methylthiopentyl-1-phosphate + H2O <=> 1,2-Dihydroxy-5-(methylthio)pent-1-en-3-one + Orthophosphate (R07395, EC 3.1.3.77). Catalysed by enolase-phosphatase E1: mtnC (NNL22_03115).
Step 10: 1,2-Dihydroxy-5-(methylthio)pent-1-en-3-one => 4-Methylthio-2-oxobutanoic acid. 1,2-Dihydroxy-5-(methylthio)pent-1-en-3-one + Oxygen <=> 4-Methylthio-2-oxobutanoic acid + Formate (R07364, EC 1.13.11.54). Catalysed by 1,2-dihydroxy-3-keto-5-methylthiopentene dioxygenase: NNL22_03110.
Step 11: 4-Methylthio-2-oxobutanoic acid => L-Methionine. Reaction R07396 or R12507. No gene is listed for this step.

Methionine biosynthesis, aspartate => homoserine => methionine (module M00017, partly present)
Step 1: L-Aspartate => 4-Phospho-L-aspartate. ATP + L-Aspartate <=> ADP + 4-Phospho-L-aspartate (R00480, EC 2.7.2.4). Catalysed by aspartate kinase: NNL22_02175, NNL22_09405.
Step 2: 4-Phospho-L-aspartate => L-Aspartate 4-semialdehyde. L-Aspartate 4-semialdehyde + Orthophosphate + NADP+ <=> 4-Phospho-L-aspartate + NADPH + H+ (R02291, EC 1.2.1.11). Catalysed by aspartate-semialdehyde dehydrogenase: asd (NNL22_05580).
Step 3: L-Aspartate 4-semialdehyde <=> L-Homoserine. L-Homoserine + NAD+ <=> L-Aspartate 4-semialdehyde + NADH + H+ (R01773, EC 1.1.1.3). Catalysed by homoserine dehydrogenase: NNL22_10765. Alternatively: L-Homoserine + NADP+ <=> L-Aspartate 4-semialdehyde + NADPH + H+ (R01775, EC 1.1.1.3). Catalysed by homoserine dehydrogenase: NNL22_10765.
Step 4: L-Homoserine <=> O-Succinyl-L-homoserine. Succinyl-CoA + L-Homoserine <=> CoA + O-Succinyl-L-homoserine (R01777, EC 2.3.1.46). Catalysed by homoserine O-acetyltransferase/O-succinyltransferase: NNL22_01400.
Step 5: O-Succinyl-L-homoserine => L-Cystathionine. Reaction R03260. No gene is listed for this step.
Step 6: From the product of step 3: L-Homoserine => O-Phospho-L-homoserine. Reaction R01771. No gene is listed for this step.
Step 7: O-Phospho-L-homoserine => L-Cystathionine. Reaction R13363. No gene is listed for this step.
Step 8: L-Cystathionine => L-Homocysteine. Reaction R01286. No gene is listed for this step.
Step 9: L-Homocysteine => L-Methionine. 5-Methyltetrahydrofolate + L-Homocysteine <=> Tetrahydrofolate + L-Methionine (R00946, EC 2.1.1.13). Catalysed by 5-methyltetrahydrofolate--homocysteine methyltransferase: metH (NNL22_05790).

Further reactions
  S-Adenosyl-L-homocysteine => L-Homocysteine. S-Adenosyl-L-homocysteine + H2O <=> Adenosine + L-Homocysteine (R00192, EC 3.13.2.1). Catalysed by adenosylhomocysteinase: ahcY (NNL22_11755).
  Methanethiol => L-Methionine. O-Acetyl-L-homoserine + Methanethiol <=> L-Methionine + Acetate (R00651, EC 2.5.1.49). Catalysed by O-acetylhomoserine (thiol)-lyase: NNL22_12905.
  5'-Methylthioadenosine => 5'-S-Methyl-5'-thioinosine. 5'-Methylthioadenosine + H2O <=> 5'-S-Methyl-5'-thioinosine + Ammonia (R09660, EC 3.5.4.31). Catalysed by 5-methylthioadenosine/S-adenosylhomocysteine deaminase: NNL22_09055.
  5'-S-Methyl-5'-thioinosine => S-Methyl-5-thio-D-ribose 1-phosphate. 5'-S-Methyl-5'-thioinosine + Orthophosphate <=> Hypoxanthine + S-Methyl-5-thio-D-ribose 1-phosphate (R09668, EC 2.4.2.44). Catalysed by 5'-methylthioinosine phosphorylase: NNL22_08080.
  1,2-Dihydroxy-5-(methylthio)pent-1-en-3-one => 3-(Methylthio)propanoate. 1,2-Dihydroxy-5-(methylthio)pent-1-en-3-one + Oxygen <=> 3-(Methylthio)propanoate + Formate + CO (R07363, EC 1.13.11.53). Catalysed by 1,2-dihydroxy-3-keto-5-methylthiopentene dioxygenase: NNL22_03110.
  S-Inosyl-L-homocysteine => S-Adenosyl-L-homocysteine. S-Adenosyl-L-homocysteine + H2O <=> S-Inosyl-L-homocysteine + Ammonia (R00193, EC 3.5.4.28). Catalysed by 5-methylthioadenosine/S-adenosylhomocysteine deaminase: NNL22_09055.
  L-Homoserine => O-Acetyl-L-homoserine. Acetyl-CoA + L-Homoserine <=> CoA + O-Acetyl-L-homoserine (R01776, EC 2.3.1.31). Catalysed by homoserine O-acetyltransferase/O-succinyltransferase: NNL22_01400.
  O-Acetyl-L-homoserine => L-Homocysteine. O-Acetyl-L-homoserine + Hydrogen sulfide <=> L-Homocysteine + Acetate (R01287, EC 2.5.1.49). Catalysed by O-acetylhomoserine (thiol)-lyase: NNL22_12905.
  O-Acetyl-L-homoserine => L-Homocysteine. O-Acetyl-L-homoserine + Thiosulfate + Thioredoxin + H+ <=> L-Homocysteine + Sulfite + Thioredoxin disulfide + Acetate (R02026). Catalysed by O-acetylhomoserine (thiol)-lyase: NNL22_12905.
  (S)-2-Aminobutanoate => gamma-L-Glutamyl-L-2-aminobutyrate. ATP + L-Glutamate + (S)-2-Aminobutanoate <=> ADP + Orthophosphate + gamma-L-Glutamyl-L-2-aminobutyrate (R10993, EC 6.3.2.2). Catalysed by glutamate---cysteine ligase: gshA (NNL22_16515).
  O-Succinyl-L-homoserine => L-Homocysteine. O-Succinyl-L-homoserine + Hydrogen sulfide <=> L-Homocysteine + Succinate (R01288, EC 2.5.1.-). Catalysed by O-succinylhomoserine sulfhydrylase: NNL22_05635.
  L-Cysteine <=> Pyruvate. L-Cysteine + H2O <=> Hydrogen sulfide + Pyruvate + Ammonia (R00782, EC 4.4.1.28). Catalysed by L-cysteine desulfidase: NNL22_02730.
  3-Sulfino-L-alanine => 3-Sulfinylpyruvate. 3-Sulfino-L-alanine + 2-Oxoglutarate <=> 3-Sulfinylpyruvate + L-Glutamate (R02619, EC 2.6.1.1). Catalysed by aspartate aminotransferase: NNL22_08795.
  Mercaptopyruvate => Pyruvate. Mercaptopyruvate + Thioredoxin <=> Hydrogen sulfide + Pyruvate + Thioredoxin disulfide (R03105, EC 2.8.1.2). Catalysed by thiosulfate/3-mercaptopyruvate sulfurtransferase: NNL22_13885.
  L-Cysteine <=> Mercaptopyruvate. L-Cysteine + 2-Oxoglutarate <=> Mercaptopyruvate + Glutamate (R00896, EC 2.6.1.1). Catalysed by aspartate aminotransferase: NNL22_08795.
  L-Cysteate <=> 3-Sulfopyruvate. L-Cysteate + 2-Oxoglutarate <=> 3-Sulfopyruvate + L-Glutamate (R02433, EC 2.6.1.1). Catalysed by aspartate aminotransferase: NNL22_08795.
  L-Cysteine <=> D-Cysteine (R00903, EC 5.1.1.10). Catalysed by amino-acid racemase: NNL22_15735.
  L-Serine => Dehydroalanine. L-Serine <=> Dehydroalanine + H2O (R00590, EC 4.3.1.17). Catalysed by L-serine dehydratase: NNL22_16705.
  O-Phospho-L-serine <=> 3-Phosphonooxypyruvate. O-Phospho-L-serine + 2-Oxoglutarate <=> 3-Phosphonooxypyruvate + L-Glutamate (R04173, EC 2.6.1.52). Catalysed by phosphoserine aminotransferase: NNL22_00910, serC (NNL22_08850).
  3-Phosphonooxypyruvate <=> 3-Phospho-D-glycerate. 3-Phospho-D-glycerate + NAD+ <=> 3-Phosphonooxypyruvate + NADH + H+ (R01513, EC 1.1.1.95). Catalysed by D-3-phosphoglycerate dehydrogenase / 2-oxoglutarate reductase: serA (NNL22_11590).
  O-Phospho-L-serine => L-Cysteine. O-Phospho-L-serine + Hydrogen sulfide <=> L-Cysteine + Orthophosphate (R07274, EC 2.5.1.47). Catalysed by cysteine synthase: cysK.
  O-Acetyl-L-serine => S-Sulfo-L-cysteine. O-Acetyl-L-serine + Thiosulfate <=> S-Sulfo-L-cysteine + Acetate (R03132, EC 2.5.1.144). Catalysed by S-sulfo-L-cysteine synthase (O-acetyl-L-serine-dependent): cysM (NNL22_02805).

Modules complete in this genome
  Cysteine biosynthesis, serine => cysteine (M00021)
